Organism: Stieleria neptunia. Proteins placed by automatic annotation (unreviewed entries).

Sub-pathway: L-histidine from 5-phospho-alpha-D-ribose 1-diphosphate
Step 1 of 9: ATP phosphoribosyltransferase (EC 2.4.2.17). Genes: hisG (Enr13x_60840, A0A518HZ96)
  1-(5-phospho-beta-D-ribosyl)-ATP + diphosphate = 5-phospho-alpha-D-ribose 1-diphosphate + ATP [RHEA:18473]
Step 2 of 9: phosphoribosyl-ATP diphosphatase (EC 3.6.1.31). Genes: hisE (Enr13x_60850, A0A518HZA5)
  1-(5-phospho-beta-D-ribosyl)-ATP + H2O = 1-(5-phospho-beta-D-ribosyl)-5'-AMP + diphosphate + H(+) [RHEA:22828]
Step 3 of 9: phosphoribosyl-AMP cyclohydrolase (EC 3.5.4.19); phosphoribosyl-ATP diphosphatase (EC 3.6.1.31). Genes: hisI (Enr13x_13300, A0A518HKX0)
  1-(5-phospho-beta-D-ribosyl)-5'-AMP + H2O = 1-(5-phospho-beta-D-ribosyl)-5-[(5-phospho-beta-D-ribosylamino)methylideneamino]imidazole-4-carboxamide [RHEA:20049]
  1-(5-phospho-beta-D-ribosyl)-ATP + H2O = 1-(5-phospho-beta-D-ribosyl)-5'-AMP + diphosphate + H(+) [RHEA:22828]
Step 4 of 9: 1-(5-phosphoribosyl)-5-[(5-phosphoribosylamino)methylideneamino]imidazole-4-carboxamide isomerase (EC 5.3.1.16). Genes: hisA (Enr13x_31640, A0A518HR37)
  1-(5-phospho-beta-D-ribosyl)-5-[(5-phospho-beta-D-ribosylamino)methylideneamino]imidazole-4-carboxamide = 5-[(5-phospho-1-deoxy-D-ribulos-1-ylimino)methylamino]-1-(5-phospho-beta-D-ribosyl)imidazole-4-carboxamide [RHEA:15469]
Step 5 of 9: imidazole glycerol-phosphate synthase (EC 4.3.2.10). Genes: hisF (Enr13x_27580, A0A518HQ40)
  5-[(5-phospho-1-deoxy-D-ribulos-1-ylimino)methylamino]-1-(5-phospho-beta-D-ribosyl)imidazole-4-carboxamide + L-glutamine = D-erythro-1-(imidazol-4-yl)glycerol 3-phosphate + 5-amino-1-(5-phospho-beta-D-ribosyl)imidazole-4-carboxamide + L-glutamate + H(+) [RHEA:24793]
Step 5 of 9: imidazole glycerol-phosphate synthase (EC 4.3.2.10); glutaminase (EC 3.5.1.2). Genes: hisH1 (Enr13x_60860, A0A518HZF4)
  5-[(5-phospho-1-deoxy-D-ribulos-1-ylimino)methylamino]-1-(5-phospho-beta-D-ribosyl)imidazole-4-carboxamide + L-glutamine = D-erythro-1-(imidazol-4-yl)glycerol 3-phosphate + 5-amino-1-(5-phospho-beta-D-ribosyl)imidazole-4-carboxamide + L-glutamate + H(+) [RHEA:24793]
  L-glutamine + H2O = L-glutamate + NH4(+) [RHEA:15889]
Step 6 of 9: imidazoleglycerol-phosphate dehydratase (EC 4.2.1.19). Genes: hisB (Enr13x_68160, A0A518I1J8)
  D-erythro-1-(imidazol-4-yl)glycerol 3-phosphate = 3-(imidazol-4-yl)-2-oxopropyl phosphate + H2O [RHEA:11040]
Step 7 of 9: histidinol-phosphate transaminase (EC 2.6.1.9). Genes: hisC (Enr13x_68130, A0A518I1J5)
  L-histidinol phosphate + 2-oxoglutarate = 3-(imidazol-4-yl)-2-oxopropyl phosphate + L-glutamate [RHEA:23744]
Step 8 of 9: histidinol-phosphatase (EC 3.1.3.15). Genes: hisK (Enr13x_56430, A0A518HYB4)
  L-histidinol phosphate + H2O = L-histidinol + phosphate [RHEA:14465]
Step 9 of 9: histidinol dehydrogenase (EC 1.1.1.23). Genes: hisD (Enr13x_68120, A0A518I1C4)
  L-histidinol + 2 NAD(+) + H2O = L-histidine + 2 NADH + 3 H(+) [RHEA:20641]

Pathway: L-histidine biosynthesis (amino-acid biosynthesis) in Stieleria neptunia.
